Porphyrin metabolism - Zymoseptoria tritici
KEGG pathway ztr00860
Organism: Zymoseptoria tritici (Eukaryotes > Fungi > Ascomycetes > Dothideomycetes)
Derived from the reference map by orthology, which does not show that the pathway is active here.
Class: Metabolism > Metabolism of cofactors and vitamins

Porphyrins are a group of chemical compounds with the backbone ring structure consisting of four linked pyrrole units. Metal complexes of porphyrins, as well as those of corrinoids with the one-carbon shorter ring structure, play important biological roles. They include iron-containing heme, magnesium-containing chlorophyll, nickel-containing coenzyme F430 and cobalt-containing cobamide (such as vitamin B12 coenzyme) as shown in this map.

## Heme biosynthesis, animals and fungi, glycine => heme (module M00868, complete in this genome)
1) Glycine => 5-Aminolevulinate. Succinyl-CoA + Glycine <=> 5-Aminolevulinate + CoA + CO2 (R00830, EC 2.3.1.37). Catalysed by 5-aminolevulinate synthase: ALS1 (MYCGRDRAFT_105601).
2) 5-Aminolevulinate => Porphobilinogen. 2 5-Aminolevulinate <=> Porphobilinogen + 2 H2O (R00036, EC 4.2.1.24). Catalysed by porphobilinogen synthase: MYCGRDRAFT_77532.
3) Porphobilinogen => Hydroxymethylbilane. 4 Porphobilinogen + H2O <=> Hydroxymethylbilane + 4 Ammonia (R00084, EC 2.5.1.61). Catalysed by hydroxymethylbilane synthase: MYCGRDRAFT_86044, MYCGRDRAFT_68361.
4) Hydroxymethylbilane => Uroporphyrinogen III. Hydroxymethylbilane <=> Uroporphyrinogen III + H2O (R03165, EC 4.2.1.75). Catalysed by uroporphyrinogen-III synthase: MYCGRDRAFT_93675.
5) Uroporphyrinogen III => Coproporphyrinogen III. Uroporphyrinogen III <=> Coproporphyrinogen III + 4 CO2 (R03197, EC 4.1.1.37). Catalysed by uroporphyrinogen decarboxylase: MYCGRDRAFT_100065.
6) Coproporphyrinogen III => Protoporphyrinogen IX. Coproporphyrinogen III + Oxygen <=> Protoporphyrinogen IX + 2 CO2 + 2 H2O (R03220, EC 1.3.3.3). Catalysed by coproporphyrinogen III oxidase: MYCGRDRAFT_68823.
7) Protoporphyrinogen IX => Protoporphyrin. Protoporphyrinogen IX + 3 Oxygen <=> Protoporphyrin + 3 Hydrogen peroxide (R03222, EC 1.3.3.4). Catalysed by protoporphyrinogen/coproporphyrinogen III oxidase: MYCGRDRAFT_43963.
8) Protoporphyrin => Heme. Protoporphyrin + Fe2+ <=> Heme + 2 H+ (R00310, EC 4.98.1.1). Catalysed by protoporphyrin/coproporphyrin ferrochelatase: MYCGRDRAFT_108472.

## Siroheme biosynthesis, glutamyl-tRNA => siroheme (module M00846, partly present)
1) L-Glutamyl-tRNA(Glu) => (S)-4-Amino-5-oxopentanoate. Reaction R04109. No gene is listed for this step.
2) (S)-4-Amino-5-oxopentanoate => 5-Aminolevulinate. Reaction R02272. No gene is listed for this step.
3) 5-Aminolevulinate => Porphobilinogen. Reaction R00036 (MYCGRDRAFT_77532), as in step 2 of module M00868.
4) Porphobilinogen => Hydroxymethylbilane. Reaction R00084 (MYCGRDRAFT_86044, MYCGRDRAFT_68361), as in step 3 of module M00868.
5) Hydroxymethylbilane => Uroporphyrinogen III. Reaction R03165 (MYCGRDRAFT_93675), as in step 4 of module M00868.
6) Uroporphyrinogen III => Precorrin 2. 2 S-Adenosyl-L-methionine + Uroporphyrinogen III <=> 2 S-Adenosyl-L-homocysteine + Precorrin 2 (R03194, EC 2.1.1.107). Catalysed by uroporphyrin-III C-methyltransferase: MYCGRDRAFT_101849.
7) Precorrin 2 => Sirohydrochlorin. Precorrin 2 + NAD+ <=> Sirohydrochlorin + NADH + H+ (R03947, EC 1.3.1.76). Catalysed by precorrin-2 dehydrogenase / sirohydrochlorin ferrochelatase: MYCGRDRAFT_76564.
8) Sirohydrochlorin => Siroheme. Siroheme + 2 H+ <=> Fe2+ + Sirohydrochlorin (R02864, EC 4.99.1.4). Catalysed by precorrin-2 dehydrogenase / sirohydrochlorin ferrochelatase: MYCGRDRAFT_76564.

## Heme biosynthesis, bacteria, glutamyl-tRNA => coproporphyrin III => heme (module M00926, partly present)
1) L-Glutamyl-tRNA(Glu) => (S)-4-Amino-5-oxopentanoate. Reaction R04109. No gene is listed for this step.
2) (S)-4-Amino-5-oxopentanoate => 5-Aminolevulinate. Reaction R02272. No gene is listed for this step.
3) 5-Aminolevulinate => Porphobilinogen. Reaction R00036 (MYCGRDRAFT_77532), as in step 2 of module M00868.
4) Porphobilinogen => Hydroxymethylbilane. Reaction R00084 (MYCGRDRAFT_86044, MYCGRDRAFT_68361), as in step 3 of module M00868.
5) Hydroxymethylbilane => Uroporphyrinogen III. Reaction R03165 (MYCGRDRAFT_93675), as in step 4 of module M00868.
6) Uroporphyrinogen III => Coproporphyrinogen III. Reaction R03197 (MYCGRDRAFT_100065), as in step 5 of module M00868.
7) Coproporphyrinogen III => Coproporphyrin III. Coproporphyrinogen III + 3 Oxygen <=> Coproporphyrin III + 3 Hydrogen peroxide (R04178, EC 1.3.3.15). Catalysed by protoporphyrinogen/coproporphyrinogen III oxidase: MYCGRDRAFT_43963.
8) Coproporphyrin III => Fe-coproporphyrin III. Fe-coproporphyrin III + 2 H+ <=> Coproporphyrin III + Fe2+ (R11329, EC 4.99.1.9). Catalysed by protoporphyrin/coproporphyrin ferrochelatase: MYCGRDRAFT_108472.
9) Fe-coproporphyrin III => Heme. Reaction R11522. No gene is listed for this step.

## Further reactions
  L-Glutamate => L-Glutamyl-tRNA(Glu). tRNA(Glu) + L-Glutamate + ATP <=> L-Glutamyl-tRNA(Glu) + Diphosphate + AMP (R05578, EC 6.1.1.17). Catalysed by glutamyl-tRNA synthetase: MYCGRDRAFT_110450, MYCGRDRAFT_68164.
  Uroporphyrinogen I => Coproporphyrinogen I. Uroporphyrinogen I <=> Coproporphyrinogen I + 4 CO2 (R04972, EC 4.1.1.37). Catalysed by uroporphyrinogen decarboxylase: MYCGRDRAFT_100065.
  Fe2+ => Fe3+. Oxygen + 4 Fe2+ + 4 H+ <=> 4 Fe3+ + 2 H2O (R00078, EC 1.16.3.1). Catalysed by frataxin: MYCGRDRAFT_41229.
  Heme => Cytochrome c. Cytochrome c <=> Apocytochrome c + Heme (R02480, EC 4.4.1.17). Catalysed by cytochrome c heme-lyase: MYCGRDRAFT_111377, MYCGRDRAFT_35508.
  Heme => Heme O. Heme + H2O + trans,trans-Farnesyl diphosphate <=> Heme O + Diphosphate (R07411, EC 2.5.1.141). Catalysed by heme o synthase: MYCGRDRAFT_65527.
  Heme O => Heme A. Heme O + H2O + 2 Acceptor <=> Heme A + 2 Reduced acceptor (R07412, EC 1.17.99.9). Catalysed by heme a synthase: MYCGRDRAFT_107389.

## Modules complete in this genome
  Heme biosynthesis, animals and fungi, glycine => heme (M00868)
